Pathway: Purine metabolism - Thioalkalivibrio paradoxus
KEGG pathway tti00230
Organism: Thioalkalivibrio paradoxus (Prokaryotes > Bacteria > other Gammaproteobacteria > Thioalkalivibrio)
The steps and any description are KEGG's general ones. This genome's genes are matched to them by orthology.
Class: Metabolism > Nucleotide metabolism

De novo purine biosynthesis, PRPP + glutamine => IMP (module M00048, complete in this genome)
Step 1: 5-Phospho-alpha-D-ribose 1-diphosphate + L-Glutamine => 5-Phosphoribosylamine. 5-Phosphoribosylamine + Diphosphate + L-Glutamate <=> L-Glutamine + 5-Phospho-alpha-D-ribose 1-diphosphate + H2O (R01072, EC 2.4.2.14). Catalysed by amidophosphoribosyltransferase: THITH_10730.
Step 2: 5-Phosphoribosylamine => 5'-Phosphoribosylglycinamide. ATP + 5-Phosphoribosylamine + Glycine <=> ADP + Orthophosphate + 5'-Phosphoribosylglycinamide (R04144, EC 6.3.4.13). Catalysed by phosphoribosylamine---glycine ligase: THITH_16340.
Step 3: 5'-Phosphoribosylglycinamide => 5'-Phosphoribosyl-N-formylglycinamide. 10-Formyltetrahydrofolate + 5'-Phosphoribosylglycinamide <=> Tetrahydrofolate + 5'-Phosphoribosyl-N-formylglycinamide (R04325, EC 2.1.2.2). Catalysed by phosphoribosylglycinamide formyltransferase 1: THITH_02780.
Step 4: 5'-Phosphoribosyl-N-formylglycinamide => 2-(Formamido)-N1-(5'-phosphoribosyl)acetamidine. ATP + 5'-Phosphoribosyl-N-formylglycinamide + L-Glutamine + H2O <=> ADP + Orthophosphate + 2-(Formamido)-N1-(5'-phosphoribosyl)acetamidine + L-Glutamate (R04463, EC 6.3.5.3). Catalysed by phosphoribosylformylglycinamidine synthase: THITH_07835.
Step 5: 2-(Formamido)-N1-(5'-phosphoribosyl)acetamidine => Aminoimidazole ribotide. ATP + 2-(Formamido)-N1-(5'-phosphoribosyl)acetamidine <=> ADP + Orthophosphate + Aminoimidazole ribotide (R04208, EC 6.3.3.1). Catalysed by phosphoribosylformylglycinamidine cyclo-ligase: THITH_02785.
Step 6: Aminoimidazole ribotide => 5-Carboxyamino-1-(5-phospho-D-ribosyl)imidazole. ATP + Aminoimidazole ribotide + HCO3- <=> ADP + Orthophosphate + 5-Carboxyamino-1-(5-phospho-D-ribosyl)imidazole (R07404, EC 6.3.4.18). Catalysed by 5-(carboxyamino)imidazole ribonucleotide synthase: THITH_15905.
Step 7: 5-Carboxyamino-1-(5-phospho-D-ribosyl)imidazole <=> 1-(5-Phospho-D-ribosyl)-5-amino-4-imidazolecarboxylate (R07405, EC 5.4.99.18). Catalysed by 5-(carboxyamino)imidazole ribonucleotide mutase: THITH_15910.
Step 8: 1-(5-Phospho-D-ribosyl)-5-amino-4-imidazolecarboxylate <=> 1-(5'-Phosphoribosyl)-5-amino-4-(N-succinocarboxamide)-imidazole. ATP + 1-(5-Phospho-D-ribosyl)-5-amino-4-imidazolecarboxylate + L-Aspartate <=> ADP + Orthophosphate + 1-(5'-Phosphoribosyl)-5-amino-4-(N-succinocarboxamide)-imidazole (R04591, EC 6.3.2.6). Catalysed by phosphoribosylaminoimidazole-succinocarboxamide synthase: THITH_15915.
Step 9: 1-(5'-Phosphoribosyl)-5-amino-4-(N-succinocarboxamide)-imidazole <=> 1-(5'-Phosphoribosyl)-5-amino-4-imidazolecarboxamide. 1-(5'-Phosphoribosyl)-5-amino-4-(N-succinocarboxamide)-imidazole <=> Fumarate + 1-(5'-Phosphoribosyl)-5-amino-4-imidazolecarboxamide (R04559, EC 4.3.2.2). Catalysed by adenylosuccinate lyase: THITH_08815.
Step 10: 1-(5'-Phosphoribosyl)-5-amino-4-imidazolecarboxamide => 1-(5'-Phosphoribosyl)-5-formamido-4-imidazolecarboxamide. 10-Formyltetrahydrofolate + 1-(5'-Phosphoribosyl)-5-amino-4-imidazolecarboxamide <=> Tetrahydrofolate + 1-(5'-Phosphoribosyl)-5-formamido-4-imidazolecarboxamide (R04560, EC 2.1.2.3). Catalysed by phosphoribosylaminoimidazolecarboxamide formyltransferase / IMP cyclohydrolase: purH (THITH_16335).
Step 11: 1-(5'-Phosphoribosyl)-5-formamido-4-imidazolecarboxamide <=> IMP. IMP + H2O <=> 1-(5'-Phosphoribosyl)-5-formamido-4-imidazolecarboxamide (R01127, EC 3.5.4.10). Catalysed by phosphoribosylaminoimidazolecarboxamide formyltransferase / IMP cyclohydrolase: purH.

Guanine ribonucleotide biosynthesis, IMP => GDP,GTP (module M00050, complete in this genome)
Step 1: IMP => Xanthosine 5'-phosphate. IMP + NAD+ + H2O <=> Xanthosine 5'-phosphate + NADH + H+ (R01130, EC 1.1.1.205). Catalysed by IMP dehydrogenase: THITH_12795.
Step 2: Xanthosine 5'-phosphate => GMP. ATP + Xanthosine 5'-phosphate + Ammonia <=> AMP + Diphosphate + GMP (R01230, EC 6.3.5.2). Catalysed by GMP synthase (glutamine-hydrolysing): THITH_04175, guaA (THITH_12790). Alternatively: ATP + Xanthosine 5'-phosphate + L-Glutamine + H2O <=> AMP + Diphosphate + GMP + L-Glutamate (R01231, EC 6.3.5.2). Catalysed by GMP synthase (glutamine-hydrolysing): THITH_04175, guaA.
Step 3: GMP <=> GDP. ATP + GMP <=> ADP + GDP (R00332, EC 2.7.4.8). Catalysed by guanylate kinase: THITH_16925.
Step 4: GDP <=> GTP. ATP + GDP <=> ADP + GTP (R00330, EC 2.7.4.6). Catalysed by nucleoside-diphosphate kinase: THITH_11925.

Adenine ribonucleotide biosynthesis, IMP => ADP,ATP (module M00049, complete in this genome)
Step 1: IMP => N6-(1,2-Dicarboxyethyl)-AMP. GTP + IMP + L-Aspartate <=> GDP + Orthophosphate + N6-(1,2-Dicarboxyethyl)-AMP (R01135, EC 6.3.4.4). Catalysed by adenylosuccinate synthase: THITH_03520.
Step 2: N6-(1,2-Dicarboxyethyl)-AMP => AMP. N6-(1,2-Dicarboxyethyl)-AMP <=> Fumarate + AMP (R01083, EC 4.3.2.2). Catalysed by adenylosuccinate lyase: THITH_08815.
Step 3: AMP <=> ADP. ATP + AMP <=> 2 ADP (R00127, EC 2.7.4.3). Catalysed by adenylate kinase: THITH_01350.
Step 4: ADP <=> ATP. ATP + NDP <=> ADP + Nucleoside triphosphate (R00331, EC 2.7.4.6). Catalysed by nucleoside-diphosphate kinase: THITH_11925.

Deoxyribonucleotide biosynthesis, ADP/GDP/CDP/UDP => dATP/dGTP/dCTP/dUTP (module M00053, complete in this genome)
Step 1: ADP => dADP. dADP + Thioredoxin disulfide + H2O <=> Thioredoxin + ADP (R02017, EC 1.17.4.1). Catalysed by ribonucleoside-diphosphate reductase alpha chain: THITH_01770, THITH_04530; ribonucleoside-diphosphate reductase beta chain: THITH_04535.
Step 2: dADP <=> dATP. ATP + dADP <=> ADP + dATP (R01137, EC 2.7.4.6). Catalysed by nucleoside-diphosphate kinase: THITH_11925.
Step 3: New starting compound: GDP => dGDP. dGDP + Thioredoxin disulfide + H2O <=> GDP + Thioredoxin (R02019, EC 1.17.4.1). Catalysed by ribonucleoside-diphosphate reductase alpha chain: THITH_01770, THITH_04530; ribonucleoside-diphosphate reductase beta chain: THITH_04535.
Step 4: dGDP <=> dGTP. ATP + dGDP <=> ADP + dGTP (R01857, EC 2.7.4.6). Catalysed by nucleoside-diphosphate kinase: THITH_11925.
Step 5: New starting compound: CDP => dCDP. dCDP + Thioredoxin disulfide + H2O <=> Thioredoxin + CDP (R02024, EC 1.17.4.1). Catalysed by ribonucleoside-diphosphate reductase alpha chain: THITH_01770, THITH_04530; ribonucleoside-diphosphate reductase beta chain: THITH_04535.
Step 6: dCDP => dCTP. ATP + dCDP <=> ADP + dCTP (R02326, EC 2.7.4.6). Catalysed by nucleoside-diphosphate kinase: THITH_11925.
Step 7: New starting compound: UDP => dUDP. dUDP + Thioredoxin disulfide + H2O <=> Thioredoxin + UDP (R02018, EC 1.17.4.1). Catalysed by ribonucleoside-diphosphate reductase alpha chain: THITH_01770, THITH_04530; ribonucleoside-diphosphate reductase beta chain: THITH_04535.
Step 8: dUDP => dUTP. ATP + dUDP <=> ADP + dUTP (R02331, EC 2.7.4.6). Catalysed by nucleoside-diphosphate kinase: THITH_11925.

Adenine ribonucleotide degradation, AMP => Urate (module M00958, partly present)
Step 1: AMP => IMP. Reaction R00181. No gene is listed for this step.
Step 2: IMP => Inosine. IMP + H2O <=> Inosine + Orthophosphate (R01126, EC 3.1.3.5, 3.1.3.-). Catalysed by 5'/3'-nucleotidase: surE (THITH_04805); 5'-nucleotidase / UDP-sugar diphosphatase: THITH_01035; GMP/IMP 5'-nucleotidase: THITH_16075.
Step 3: From the substrate of step 1: AMP => Adenosine. AMP + H2O <=> Adenosine + Orthophosphate (R00183, EC 3.1.3.5). Catalysed by 5'/3'-nucleotidase: surE; 5'-nucleotidase / UDP-sugar diphosphatase: THITH_01035.
Step 4: Adenosine => Inosine. Adenosine + H2O <=> Inosine + Ammonia (R01560, EC 3.5.4.4). Catalysed by purine-nucleoside/S-methyl-5'-thioadenosine phosphorylase / adenosine deaminase: THITH_13975.
Step 5: Inosine <=> Hypoxanthine. Inosine + Orthophosphate <=> Hypoxanthine + alpha-D-Ribose 1-phosphate (R01863, EC 2.4.2.1). Catalysed by purine-nucleoside/S-methyl-5'-thioadenosine phosphorylase / adenosine deaminase: THITH_13975.
Step 6: Hypoxanthine => Xanthine. Reaction R01768 or R01769. No gene is listed for this step.
Step 7: Xanthine => Urate. Reaction R02103 or R02107. No gene is listed for this step.

Guanine ribonucleotide degradation, GMP => Urate (module M00959, partly present)
Step 1: GMP => Guanosine. GMP + H2O <=> Guanosine + Orthophosphate (R01227, EC 3.1.3.5, 3.1.3.-). Catalysed by 5'/3'-nucleotidase: surE; 5'-nucleotidase / UDP-sugar diphosphatase: THITH_01035; GMP/IMP 5'-nucleotidase: THITH_16075.
Step 2: Guanosine <=> Guanine. Guanosine + Orthophosphate <=> Guanine + alpha-D-Ribose 1-phosphate (R02147, EC 2.4.2.1). Catalysed by purine-nucleoside/S-methyl-5'-thioadenosine phosphorylase / adenosine deaminase: THITH_13975.
Step 3: Guanine => Xanthine. Reaction R01676. No gene is listed for this step.
Step 4: Xanthine => Urate. Reaction R02103 or R02107. No gene is listed for this step.

Further reactions
- D-Ribose 5-phosphate => 5-Phospho-alpha-D-ribose 1-diphosphate. ATP + D-Ribose 5-phosphate <=> AMP + 5-Phospho-alpha-D-ribose 1-diphosphate (R01049, EC 2.7.6.1). Catalysed by ribose-phosphate pyrophosphokinase: THITH_14780.
- Hypoxanthine => IMP. IMP + Diphosphate <=> Hypoxanthine + 5-Phospho-alpha-D-ribose 1-diphosphate (R01132, EC 2.4.2.8). Catalysed by hypoxanthine phosphoribosyltransferase: THITH_08635.
- dAMP <=> dADP. ATP + dAMP <=> ADP + dADP (R01547, EC 2.7.4.3). Catalysed by adenylate kinase: THITH_01350.
- dAMP <=> Deoxyadenosine. dAMP + H2O <=> Deoxyadenosine + Orthophosphate (R02088, EC 3.1.3.5). Catalysed by 5'/3'-nucleotidase: surE; 5'-nucleotidase / UDP-sugar diphosphatase: THITH_01035.
- Adenosine <=> AMP. ATP + Adenosine <=> ADP + AMP (R00185, EC 2.7.1.20). Catalysed by adenosine kinase: THITH_13570.
- Adenosine <=> Adenine. Adenosine + Orthophosphate <=> Adenine + alpha-D-Ribose 1-phosphate (R01561, EC 2.4.2.1). Catalysed by purine-nucleoside/S-methyl-5'-thioadenosine phosphorylase / adenosine deaminase: THITH_13975.
- Xanthine => Xanthosine 5'-phosphate. Xanthosine 5'-phosphate + Diphosphate <=> Xanthine + 5-Phospho-alpha-D-ribose 1-diphosphate (R02142, EC 2.4.2.8). Catalysed by hypoxanthine phosphoribosyltransferase: THITH_08635.
- Xanthosine 5'-phosphate => Xanthosine. Xanthosine 5'-phosphate + H2O <=> Xanthosine + Orthophosphate (R02719, EC 3.1.3.5). Catalysed by 5'/3'-nucleotidase: surE; 5'-nucleotidase / UDP-sugar diphosphatase: THITH_01035.
- P1,P4-Bis(5'-adenosyl)tetraphosphate => ADP. P1,P4-Bis(5'-adenosyl)tetraphosphate + H2O <=> 2 ADP (R00125, EC 3.6.1.41). Catalysed by bis(5'-nucleosyl)-tetraphosphatase (symmetrical): THITH_06265.
- ATP => AMP. ATP + H2O <=> AMP + Diphosphate (R00087, EC 3.6.1.9). Catalysed by nucleoside triphosphate diphosphatase: THITH_04510.
- ATP => 3',5'-Cyclic AMP. ATP <=> 3',5'-Cyclic AMP + Diphosphate (R00089, EC 4.6.1.1). Catalysed by adenylate cyclase: THITH_16255.
- 3',5'-Cyclic AMP => AMP. 3',5'-Cyclic AMP + H2O <=> AMP (R00191, EC 3.1.4.53). Catalysed by 3',5'-cyclic-AMP phosphodiesterase: THITH_15750.
- Guanine => GMP. GMP + Diphosphate <=> Guanine + 5-Phospho-alpha-D-ribose 1-diphosphate (R01229, EC 2.4.2.8). Catalysed by hypoxanthine phosphoribosyltransferase: THITH_08635.
- dGTP => dGMP. dGTP + H2O <=> dGMP + Diphosphate (R01855, EC 3.6.1.-). Catalysed by XTP/dITP diphosphohydrolase: THITH_01460.
- dGMP <=> Deoxyguanosine. dGMP + H2O <=> Deoxyguanosine + Orthophosphate (R01968, EC 3.1.3.5). Catalysed by 5'/3'-nucleotidase: surE; 5'-nucleotidase / UDP-sugar diphosphatase: THITH_01035.
- dGMP <=> dGDP. ATP + dGMP <=> ADP + dGDP (R02090, EC 2.7.4.8). Catalysed by guanylate kinase: THITH_16925.
- N6-Succino-2-amino-2'-deoxyadenylate => dZMP. N6-Succino-2-amino-2'-deoxyadenylate <=> dZMP + Fumarate (R12851, EC 4.3.2.2). Catalysed by adenylosuccinate lyase: THITH_08815.
- dZMP => dZDP. dZMP + ATP <=> dZDP + ADP (R12852, EC 2.7.4.8). Catalysed by guanylate kinase: THITH_16925.
- dZDP => dZTP. dZDP + ATP <=> dZTP + ADP (R12853, EC 2.7.4.6). Catalysed by nucleoside-diphosphate kinase: THITH_11925.
- dGTP => Deoxyguanosine. dGTP + H2O <=> Deoxyguanosine + Triphosphate (R01856, EC 3.1.5.1). Catalysed by dGTPase: THITH_14930.
- GTP => GMP. GTP + H2O <=> GMP + Diphosphate (R00426, EC 3.6.1.9). Catalysed by nucleoside triphosphate diphosphatase: THITH_04510.
- GTP => Guanosine 3'-diphosphate 5'-triphosphate. ATP + GTP <=> AMP + Guanosine 3'-diphosphate 5'-triphosphate (R00429, EC 2.7.6.5). Catalysed by GTP pyrophosphokinase: THITH_10535; GTP diphosphokinase / guanosine-3',5'-bis(diphosphate) 3'-diphosphatase: THITH_16935.
- Guanosine 3'-diphosphate 5'-triphosphate <=> Guanosine 3',5'-bis(diphosphate). Guanosine 3'-diphosphate 5'-triphosphate + H2O <=> Guanosine 3',5'-bis(diphosphate) + Orthophosphate (R03409, EC 3.6.1.11, 3.6.1.40). Catalysed by exopolyphosphatase / guanosine-5'-triphosphate,3'-diphosphate pyrophosphatase: THITH_10000.
- Guanosine 3',5'-bis(diphosphate) <=> GDP. Guanosine 3',5'-bis(diphosphate) + H2O <=> GDP + Diphosphate (R00336, EC 3.1.7.2). Catalysed by GTP diphosphokinase / guanosine-3',5'-bis(diphosphate) 3'-diphosphatase: THITH_16935.
- GTP => 3',5'-Cyclic GMP. GTP <=> 3',5'-Cyclic GMP + Diphosphate (R00434, EC 4.6.1.1). Catalysed by adenylate cyclase: THITH_16255.
- IDP <=> ITP. ATP + IDP <=> ADP + ITP (R00722, EC 2.7.4.6). Catalysed by nucleoside-diphosphate kinase: THITH_11925.
- ITP => IMP. ITP + H2O <=> IMP + Diphosphate (R00720, EC 3.6.1.66). Catalysed by XTP/dITP diphosphohydrolase: THITH_01460; nucleoside triphosphate diphosphatase: THITH_04510.
- ADP-ribose => D-Ribose 5-phosphate. ADP-ribose + H2O <=> AMP + D-Ribose 5-phosphate (R01054, EC 3.6.1.13, 3.6.1.-). Catalysed by ADP-ribose diphosphatase: THITH_05355; ADP compounds hydrolase: THITH_16085.
- alpha-D-Ribose 1-phosphate <=> D-Ribose 5-phosphate (R01057, EC 5.4.2.2). Catalysed by phosphoglucomutase: THITH_09415; phosphomannomutase / phosphoglucomutase: THITH_00420.
- XTP => Xanthosine 5'-phosphate. XTP + H2O <=> Xanthosine 5'-phosphate + Diphosphate (R02720, EC 3.6.1.66). Catalysed by XTP/dITP diphosphohydrolase: THITH_01460.
- dIDP <=> dITP. ATP + dIDP <=> ADP + dITP (R03530, EC 2.7.4.6). Catalysed by nucleoside-diphosphate kinase: THITH_11925.
- dITP => 2'-Deoxyinosine 5'-phosphate. dITP + H2O <=> 2'-Deoxyinosine 5'-phosphate + Diphosphate (R03531, EC 3.6.1.66). Catalysed by XTP/dITP diphosphohydrolase: THITH_01460.
- 3'-AMP => Adenosine. 3'-AMP + H2O <=> Adenosine + Orthophosphate (R01562, EC 3.1.3.6). Catalysed by 5'/3'-nucleotidase: surE.
- Guanosine 3'-phosphate => Guanosine. Guanosine 3'-phosphate + H2O <=> Guanosine + Orthophosphate (R02148, EC 3.1.3.6). Catalysed by 5'/3'-nucleotidase: surE.
- Sulfate => Adenylyl sulfate. ATP + Sulfate <=> Diphosphate + Adenylyl sulfate (R00529, EC 2.7.7.4). Catalysed by bifunctional enzyme CysN/CysC: THITH_07335; sulfate adenylyltransferase: THITH_01400.
- Adenylyl sulfate => 3'-Phosphoadenylyl sulfate. ATP + Adenylyl sulfate <=> ADP + 3'-Phosphoadenylyl sulfate (R00509, EC 2.7.1.25). Catalysed by bifunctional enzyme CysN/CysC: THITH_07335.

Modules complete in this genome
- De novo purine biosynthesis, PRPP + glutamine => IMP (M00048)
- Adenine ribonucleotide biosynthesis, IMP => ADP,ATP (M00049)
- Guanine ribonucleotide biosynthesis, IMP => GDP,GTP (M00050)
- Deoxyribonucleotide biosynthesis, ADP/GDP/CDP/UDP => dATP/dGTP/dCTP/dUTP (M00053)
- PRPP biosynthesis, ribose-5P => PRPP (M00005)
